Folate biosynthesis - Cycloclasticus zancles
KEGG pathway cza00790
Organism: Cycloclasticus zancles (Prokaryotes > Bacteria > other Gammaproteobacteria > Cycloclasticus)
Projected from a reference pathway through KEGG orthologs, so not all of it need apply to this organism.
Class: Metabolism > Metabolism of cofactors and vitamins

## PreQ1 biosynthesis, GTP => 7-Aminomethyl-7-deazaguanine (module M00988, complete in this genome)
1) GTP => Formamidopyrimidine nucleoside triphosphate. GTP + H2O <=> Formamidopyrimidine nucleoside triphosphate (R00428, EC 3.5.4.16). Catalysed by GTP cyclohydrolase IA: folE2 (CYCME_1867); GTP cyclohydrolase IB: folE (CYCME_1026).
2) Formamidopyrimidine nucleoside triphosphate => 2,5-Diaminopyrimidine nucleoside triphosphate. Formamidopyrimidine nucleoside triphosphate + H2O <=> 2,5-Diaminopyrimidine nucleoside triphosphate + Formate (R05046, EC 3.5.4.16). Catalysed by GTP cyclohydrolase IA: folE2; GTP cyclohydrolase IB: folE.
3) 2,5-Diaminopyrimidine nucleoside triphosphate <=> 2,5-Diamino-6-(5'-triphosphoryl-3',4'-trihydroxy-2'-oxopentyl)-amino-4-oxopyrimidine (R05048, EC 3.5.4.16). Catalysed by GTP cyclohydrolase IA: folE2; GTP cyclohydrolase IB: folE.
4) 2,5-Diamino-6-(5'-triphosphoryl-3',4'-trihydroxy-2'-oxopentyl)-amino-4-oxopyrimidine => 7,8-Dihydroneopterin 3'-triphosphate. 7,8-Dihydroneopterin 3'-triphosphate + H2O <=> 2,5-Diamino-6-(5'-triphosphoryl-3',4'-trihydroxy-2'-oxopentyl)-amino-4-oxopyrimidine (R04639, EC 3.5.4.16). Catalysed by GTP cyclohydrolase IA: folE2; GTP cyclohydrolase IB: folE.
5) 7,8-Dihydroneopterin 3'-triphosphate => 6-Carboxy-5,6,7,8-tetrahydropterin. 7,8-Dihydroneopterin 3'-triphosphate + H2O <=> 6-Carboxy-5,6,7,8-tetrahydropterin + Acetaldehyde + Triphosphate (R09959, EC 4.1.2.50). Catalysed by 6-pyruvoyltetrahydropterin/6-carboxytetrahydropterin synthase: CYCME_2050.
6) 6-Carboxy-5,6,7,8-tetrahydropterin => 7-Carboxy-7-carbaguanine. 6-Carboxy-5,6,7,8-tetrahydropterin <=> 7-Carboxy-7-carbaguanine + Ammonia (R10002, EC 4.3.99.3). Catalysed by 7-carboxy-7-deazaguanine synthase: CYCME_2163.
7) 7-Carboxy-7-carbaguanine => 7-Cyano-7-carbaguanine. 2 ATP + Ammonia + 7-Carboxy-7-carbaguanine <=> 2 AMP + 2 Diphosphate + 7-Cyano-7-carbaguanine (R09978, EC 6.3.4.20). Catalysed by 7-cyano-7-deazaguanine synthase: CYCME_2162.
8) 7-Cyano-7-carbaguanine => 7-Aminomethyl-7-carbaguanine. 7-Aminomethyl-7-carbaguanine + 2 NADP+ <=> 7-Cyano-7-carbaguanine + 2 NADPH + 2 H+ (R07605, EC 1.7.1.13). Catalysed by 7-cyano-7-deazaguanine reductase: queF (CYCME_1919).

## Molybdenum cofactor biosynthesis, GTP => molybdenum cofactor (module M00880, complete in this genome)
1) GTP => (8S)-3',8-Cyclo-7,8-dihydroguanosine 5'-triphosphate. GTP + S-Adenosyl-L-methionine + Reduced acceptor <=> (8S)-3',8-Cyclo-7,8-dihydroguanosine 5'-triphosphate + 5'-Deoxyadenosine + L-Methionine + Acceptor (R09394, EC 4.1.99.22). Catalysed by GTP 3',8-cyclase: CYCME_0611.
2) (8S)-3',8-Cyclo-7,8-dihydroguanosine 5'-triphosphate => Precursor Z. (8S)-3',8-Cyclo-7,8-dihydroguanosine 5'-triphosphate + H2O <=> Precursor Z + Diphosphate (R11372, EC 4.6.1.17). Catalysed by cyclic pyranopterin monophosphate synthase: CYCME_0563.
3) Precursor Z => Molybdopterin. Precursor Z + 2 Thiocarboxy-[sulfur-carrier protein] <=> Molybdopterin + 2 Sulfur-carrier protein (R09395, EC 2.8.1.12). Catalysed by molybdopterin synthase catalytic subunit: CYCME_0565.
4) Molybdopterin => Adenylated molybdopterin. ATP + Molybdopterin <=> Diphosphate + Adenylated molybdopterin (R09726, EC 2.7.7.75). Catalysed by molybdopterin adenylyltransferase: CYCME_0519.
5) Adenylated molybdopterin => Molybdoenzyme molybdenum cofactor. Adenylated molybdopterin + Molybdate <=> Molybdoenzyme molybdenum cofactor + AMP + H2O (R09735, EC 2.10.1.1). Catalysed by molybdopterin molybdotransferase: CYCME_0778, CYCME_0962.

## Tetrahydrofolate biosynthesis, GTP => THF (module M00126, partly present)
1) GTP => Formamidopyrimidine nucleoside triphosphate. Reaction R00428 (folE2, folE), as in step 1 of module M00988.
2) Formamidopyrimidine nucleoside triphosphate => 2,5-Diaminopyrimidine nucleoside triphosphate. Reaction R05046 (folE2, folE), as in step 2 of module M00988.
3) 2,5-Diaminopyrimidine nucleoside triphosphate => 2,5-Diamino-6-(5'-triphosphoryl-3',4'-trihydroxy-2'-oxopentyl)-amino-4-oxopyrimidine. Reaction R05048 (folE2, folE), as in step 3 of module M00988.
4) 2,5-Diamino-6-(5'-triphosphoryl-3',4'-trihydroxy-2'-oxopentyl)-amino-4-oxopyrimidine => 7,8-Dihydroneopterin 3'-triphosphate. Reaction R04639 (folE2, folE), as in step 4 of module M00988.
5) 7,8-Dihydroneopterin 3'-triphosphate => Dihydroneopterin phosphate. Reaction R04638. No gene is listed for this step.
6) Dihydroneopterin phosphate => 7,8-Dihydroneopterin. Reaction R04621. No gene is listed for this step.
7) 7,8-Dihydroneopterin => 6-(Hydroxymethyl)-7,8-dihydropterin. 7,8-Dihydroneopterin <=> Glycolaldehyde + 6-(Hydroxymethyl)-7,8-dihydropterin (R03504, EC 4.1.2.25). Catalysed by 7,8-dihydroneopterin aldolase/epimerase/oxygenase: folB (CYCME_0097).
8) 6-(Hydroxymethyl)-7,8-dihydropterin => 6-Hydroxymethyl-7,8-dihydropterin diphosphate. ATP + 6-(Hydroxymethyl)-7,8-dihydropterin <=> AMP + 6-Hydroxymethyl-7,8-dihydropterin diphosphate (R03503, EC 2.7.6.3). Catalysed by 2-amino-4-hydroxy-6-hydroxymethyldihydropteridine diphosphokinase: folK (CYCME_0096), CYCME_2216.
9) From the product of step 7: 6-(Hydroxymethyl)-7,8-dihydropterin => Dihydropteroate. 6-(Hydroxymethyl)-7,8-dihydropterin + 4-Aminobenzoate <=> Dihydropteroate + H2O (R03066, EC 2.5.1.15). Catalysed by dihydropteroate synthase: folP (CYCME_1014).
10) From the product of step 8: 6-Hydroxymethyl-7,8-dihydropterin diphosphate => Dihydropteroate. 6-Hydroxymethyl-7,8-dihydropterin diphosphate + 4-Aminobenzoate <=> Diphosphate + Dihydropteroate (R03067, EC 2.5.1.15). Catalysed by dihydropteroate synthase: folP.
11) Dihydropteroate => Dihydrofolate. ATP + Dihydropteroate + L-Glutamate <=> ADP + Orthophosphate + Dihydrofolate (R02237, EC 6.3.2.12, 6.3.2.17). Catalysed by dihydrofolate synthase / folylpolyglutamate synthase: folC (CYCME_1513).
12) Dihydrofolate <=> Tetrahydrofolate. Tetrahydrofolate + NAD+ <=> Dihydrofolate + NADH + H+ (R00936, EC 1.5.1.3). Catalysed by dihydrofolate reductase: dfrA (CYCME_0575). Alternatively: Tetrahydrofolate + NADP+ <=> Dihydrofolate + NADPH + H+ (R00939, EC 1.5.1.3). Catalysed by dihydrofolate reductase: dfrA.

## Further reactions
* GTP => 2,5-Diamino-6-(5-phospho-D-ribosylamino)pyrimidin-4(3H)-one. GTP + 4 H2O <=> Formate + 2,5-Diamino-6-(5-phospho-D-ribosylamino)pyrimidin-4(3H)-one + 2 Orthophosphate (R00425, EC 3.5.4.25). Catalysed by 3,4-dihydroxy 2-butanone 4-phosphate synthase / GTP cyclohydrolase II: ribB (CYCME_0872).
* 7,8-Dihydroneopterin 3'-triphosphate => 6-Pyruvoyltetrahydropterin. 7,8-Dihydroneopterin 3'-triphosphate <=> 6-Pyruvoyltetrahydropterin + Triphosphate (R04286, EC 4.2.3.12). Catalysed by 6-pyruvoyltetrahydropterin/6-carboxytetrahydropterin synthase: CYCME_2050.
* 7,8-Dihydroneopterin => 7,8-Dihydroxanthopterin. 7,8-Dihydroneopterin + Oxygen <=> 7,8-Dihydroxanthopterin + Formate + Glycolaldehyde (R11037, EC 1.13.11.81). Catalysed by 7,8-dihydroneopterin aldolase/epimerase/oxygenase: folB.
* 7,8-Dihydroneopterin <=> 7,8-Dihydromonapterin (R11073, EC 5.1.99.8). Catalysed by 7,8-dihydroneopterin aldolase/epimerase/oxygenase: folB.
* Dihydrofolate <=> Folate. Dihydrofolate + NAD+ <=> Folate + NADH + H+ (R02235, EC 1.5.1.3). Catalysed by dihydrofolate reductase: dfrA.
* Folate => Tetrahydrofolate. Tetrahydrofolate + 2 NAD+ <=> Folate + 2 NADH + 2 H+ (R00937, EC 1.5.1.3). Catalysed by dihydrofolate reductase: dfrA.
* Tetrahydrofolate <=> THF-L-glutamate. ATP + Tetrahydrofolate + L-Glutamate <=> ADP + Orthophosphate + THF-L-glutamate (R00942, EC 6.3.2.17). Catalysed by dihydrofolate synthase / folylpolyglutamate synthase: folC.
* Folate => Tetrahydrofolate. Tetrahydrofolate + 2 NADP+ <=> Folate + 2 NADPH + 2 H+ (R00940, EC 1.5.1.3). Catalysed by dihydrofolate reductase: dfrA.
* Dihydrofolate <=> Folate. Dihydrofolate + NADP+ <=> Folate + NADPH + H+ (R02236, EC 1.5.1.3). Catalysed by dihydrofolate reductase: dfrA.
* 4a-Hydroxytetrahydrobiopterin => Dihydrobiopterin. 4a-Hydroxytetrahydrobiopterin <=> Dihydrobiopterin + H2O (R04734, EC 4.2.1.96). Catalysed by 4a-hydroxytetrahydrobiopterin dehydratase: phhB (CYCME_1553), phhB2 (CYCME_2310).
* 7,8-Dihydrobiopterin => Tetrahydrobiopterin. Tetrahydrobiopterin + NADP+ <=> 7,8-Dihydrobiopterin + NADPH + H+ (R11765, EC 1.5.1.3, 1.5.1.33). Catalysed by dihydrofolate reductase: dfrA; pteridine reductase: CYCME_0095.
* Molybdoenzyme molybdenum cofactor => Guanylyl molybdenum cofactor. Molybdoenzyme molybdenum cofactor + GTP <=> Guanylyl molybdenum cofactor + Diphosphate (R11581, EC 2.7.7.77). Catalysed by molybdenum cofactor guanylyltransferase: CYCME_1022.
* 4-Amino-4-deoxychorismate => 4-Aminobenzoate. 4-Amino-4-deoxychorismate <=> 4-Aminobenzoate + Pyruvate (R05553, EC 4.1.3.38). Catalysed by 4-amino-4-deoxychorismate lyase: pabC (CYCME_1102).
* Biopterin => Tetrahydrobiopterin. Tetrahydrobiopterin + 2 NADP+ <=> Biopterin + 2 NADPH + 2 H+ (R01812, EC 1.5.1.33). Catalysed by pteridine reductase: CYCME_0095.
* Biopterin => 7,8-Dihydrobiopterin. 7,8-Dihydrobiopterin + NADP+ <=> Biopterin + NADPH + H+ (R12644, EC 1.5.1.33). Catalysed by pteridine reductase: CYCME_0095.
* Chorismate => 4-Amino-4-deoxychorismate. Chorismate + 2 L-Glutamine + H2O <=> 4-Amino-4-deoxychorismate + 2 L-Glutamate + Ammonia (R12939, EC 2.6.1.123). Catalysed by 4-amino-4-deoxychorismate synthase (2-amino-4-deoxychorismate-forming) component I: CYCME_1101.
* THF-polyglutamate <=> THF-polyglutamate. ATP + THF-polyglutamate(n) + L-Glutamate <=> ADP + Orthophosphate + THF-polyglutamate(n+1) (R04241, EC 6.3.2.17). Catalysed by dihydrofolate synthase / folylpolyglutamate synthase: folC.

## Modules complete in this genome
* Molybdenum cofactor biosynthesis, GTP => molybdenum cofactor (M00880)
* PreQ1 biosynthesis, GTP => 7-Aminomethyl-7-deazaguanine (M00988)
